Valine, leucine, and isoleucine metabolism in Albimonas donghaensis DSM 17890
Subsystem of EMBL GEMs Albimonas donghaensis DSM 17890, a genome-scale metabolic model of Albimonas donghaensis DSM 17890. It holds 19 reactions and 18 genes.
The model file names no subsystems; reactions are grouped by the subsystem or pathway that their identifiers have in BiGG, VMH, KEGG or MetaCyc, so a group may be only a fragment of its pathway.

- H2O + (S)-3-Hydroxyisobutyryl-CoA -> CoA + H+ + 3-Hydroxy-2-methylpropanoate in the cytosol. 3-hydroxyisobutyryl-CoA hydrolase (EC 3.1.2.4), encoded by BLV24_RS14690.
- NAD+ + 3-Hydroxy-2-methylpropanoate -> H+ + NADH + (S)-Methylmalonate semialdehyde in the cytosol. 3-hydroxyisobutyrate dehydrogenase (EC 1.1.1.35), encoded by ltnD or mmsB.
- H+ + 2 Pyruvate -> (S)-2-Acetolactate + CO2 in the cytosol. Acetolactate synthase (EC 2.2.1.6), encoded by BLV24_RS14780 and ilvN.
- (R)-2,3-Dihydroxy-3-methylbutanoate + NADP+ <-> (S)-2-Acetolactate + H+ + NADPH in the cytosol. Ketol-acid reductoisomerase (2,3-dihydroxy-3-methylbutanoate) (EC 1.1.1.86), encoded by ilvC.
- O2 + 2 Isobutyryl-CoA -> 2 H2O + 2 2-Methylprop-2-enoyl-CoA in the cytosol. Acyl CoA dehydrogenase  isobutyryl CoA (EC 1.3.99.2), encoded by BLV24_RS19055.
- (R)-2,3-Dihydroxy-3-methylbutanoate -> 3-Methyl-2-oxobutanoate + H2O in the cytosol. Dihydroxy-acid dehydratase (2,3-dihydroxy-3-methylbutanoate) (EC 4.2.1.9), encoded by araD or araD or ilvD.
- 3-Methyl-2-oxobutanoate + Acetyl-CoA + H2O -> 3-Carboxy-3-hydroxy-4-methylpentanoate + CoA + H+ in the cytosol. 2-isopropylmalate synthase (EC 2.3.3.13), encoded by WP_092679820.1 or cimA.
- 2-Isopropylmaleate + H2O <-> 3-Carboxy-3-hydroxy-4-methylpentanoate in the cytosol. 2-isopropylmalate hydratase (EC 4.2.1.33), encoded by leuC or (leuD and leuC) or (leuC and leuD) or (leuC and leuD) or (leuD and leuC).
- 2-Oxoglutarate + L-Valine <-> 3-Methyl-2-oxobutanoate + L-Glutamate in the cytosol. Valine transaminase (EC 2.6.1.6), encoded by BLV24_RS10870 or BLV24_RS11680.
- 2-Oxoglutarate + L-Isoleucine <-> (S)-3-Methyl-2-oxopentanoate + L-Glutamate in the cytosol. Isoleucine transaminase (EC 2.6.1.42), encoded by BLV24_RS10870 or BLV24_RS11680.
- 2-Oxoglutarate + L-Leucine <-> 4-Methyl-2-oxopentanoate + L-Glutamate in the cytosol. Leucine transaminase (EC 2.6.1.67), encoded by BLV24_RS10870.
- 4-Methyl-2-oxopentanoate + L-Glutamate -> 2-Oxoglutarate + L-Leucine in the cytosol. Leucine transaminase (irreversible) (EC 2.6.1.67), encoded by BLV24_RS11680.
- 3-Carboxy-2-hydroxy-4-methylpentanoate + NAD+ -> 3-Carboxy-4-methyl-2-oxopentanoate + H+ + NADH in the cytosol. 3-isopropylmalate dehydrogenase (EC 1.1.1.85), encoded by leuB.
- 3-Carboxy-4-methyl-2-oxopentanoate + H+ -> 4-Methyl-2-oxopentanoate + CO2 in the cytosol. 2-Oxo-4-methyl-3-carboxypentanoate decarboxylation (EC 1.1.1.85), spontaneous (no gene).
- 3-Carboxy-2-hydroxy-4-methylpentanoate <-> 2-Isopropylmaleate + H2O in the cytosol. 3-isopropylmalate dehydratase (EC 4.2.1.33), encoded by leuC or (leuD and leuC) or (leuC and leuD) or (leuC and leuD) or (leuD and leuC).
- L-Threonine -> 2-Oxobutanoate + Ammonium in the cytosol. L-threonine deaminase (EC 4.3.1.19), encoded by BLV24_RS16055 or BLV24_RS20910.
- 2-Oxobutanoate + H+ + Pyruvate -> (S)-2-Aceto-2-hydroxybutanoate + CO2 in the cytosol. 2-aceto-2-hydroxybutanoate synthase (EC 2.2.1.6), encoded by BLV24_RS14780 and ilvN.
- (S)-2-Aceto-2-hydroxybutanoate + H+ + NADPH <-> (R)-2,3-Dihydroxy-3-methylpentanoate + NADP+ in the cytosol. Ketol-acid reductoisomerase (2-Acetolactate) (EC 1.1.1.86), encoded by ilvC.
- (R)-2,3-Dihydroxy-3-methylpentanoate -> (S)-3-Methyl-2-oxopentanoate + H2O in the cytosol. Dihydroxy-acid dehydratase (2,3-dihydroxy-3-methylpentanoate) (EC 4.2.1.9), encoded by araD or araD or ilvD.